Organism: Rhodococcus (subgen. Prescottella) agglutinans. Proteins placed by automatic annotation (unreviewed entries).

Other members. Genes: efp (EGT67_23230, A0A3S3E7J7)

Pathway: polypeptide chain elongation (protein biosynthesis) in Rhodococcus (subgen. Prescottella) agglutinans.
